RNA biosynthesis > RNA polymerase II-dependent transcription > transcription initiation > TFIIh basal transcription factor complex > CAK kinase module > scaffolding component TFB3
Asparagus officinalis, MapMan bin assignment (PLAZA 5.0)

Identifier: 15.3.3.5.2.3
Parent bin: RNA biosynthesis > RNA polymerase II-dependent transcription > transcription initiation > TFIIh basal transcription factor complex > CAK kinase module

Genes assigned to this bin (1):
- evm.TU.AsparagusV1_02.907.V1.1
